Protein modification > targeting peptide maturation > mitochondrion > IMP inner mitochondrial membrane signal peptidase heterodimer
Fragaria vesca, MapMan bin assignment (PLAZA 5.0)

Identifier: 18.11.2.1
Parent bin: Protein modification > targeting peptide maturation > mitochondrion
Child terms with annotated genes: Protein modification > targeting peptide maturation > mitochondrion > IMP inner mitochondrial membrane signal peptidase heterodimer > component IMP1 (2); Protein modification > targeting peptide maturation > mitochondrion > IMP inner mitochondrial membrane signal peptidase heterodimer > component IMP2 (2)

Protein modification > targeting peptide maturation > mitochondrion > IMP inner mitochondrial membrane signal peptidase heterodimer > component IMP1 (2):
FvH4_3g05970, FvH4_3g17310

Protein modification > targeting peptide maturation > mitochondrion > IMP inner mitochondrial membrane signal peptidase heterodimer > component IMP2 (2):
FvH4_6g11550 FvH4_6g28771
